Tetrahydrofolate biosynthesis in Brevirhabdus pacifica

Class: Cofactor biosynthesis. Proteins placed by automatic annotation (unreviewed entries).

Sub-pathway: 7,8-dihydrofolate from 2-amino-4-hydroxy-6-hydroxymethyl-7,8-dihydropteridine diphosphate and 4-aminobenzoate
Step 1 of 2: dihydropteroate synthase (EC 2.5.1.15). Genes: BV394_05835 (A0A1U7DH44)
  (7,8-dihydropterin-6-yl)methyl diphosphate + 4-aminobenzoate = 7,8-dihydropteroate + diphosphate [RHEA:19949]
Step 2 of 2: tetrahydrofolate synthase (EC 6.3.2.17); dihydrofolate synthase (EC 6.3.2.12). Genes: BV394_10110 (A0A1U7DM50)
  (6S)-5,6,7,8-tetrahydrofolyl-(gamma-L-Glu)(n) + L-glutamate + ATP = (6S)-5,6,7,8-tetrahydrofolyl-(gamma-L-Glu)(n+1) + ADP + phosphate + H(+) [RHEA:10580]
  7,8-dihydropteroate + L-glutamate + ATP = 7,8-dihydrofolate + ADP + phosphate + H(+) [RHEA:23584]
  10-formyltetrahydrofolyl-(gamma-L-Glu)(n) + L-glutamate + ATP = 10-formyltetrahydrofolyl-(gamma-L-Glu)(n+1) + ADP + phosphate + H(+) [RHEA:51904]
  (6R)-5,10-methylenetetrahydrofolyl-(gamma-L-Glu)(n) + L-glutamate + ATP = (6R)-5,10-methylenetetrahydrofolyl-(gamma-L-Glu)(n+1) + ADP + phosphate + H(+) [RHEA:51912]

Not placed at a step:
Other members. Genes: BV394_10440 (A0A1U7DJI5)
